Protein biosynthesis > translation initiation > Pre-Initiation Complex (PIC) module > eIF3 mRNA-to-PIC binding complex > component eIF3a
Cucumis sativus L., MapMan bin assignment (PLAZA 5.0)

Identifier: 17.4.1.3.1
Parent bin: Protein biosynthesis > translation initiation > Pre-Initiation Complex (PIC) module > eIF3 mRNA-to-PIC binding complex

Genes assigned to this bin (3):
- CsaV3_1G037230
- CsaV3_1G037240
- CsaV3_1G037250
